Organism: Physcomitrium patens
Source: MapMan bin assignment (MapMan store resource 542)

Genes assigned to this bin (3):
- pp3c24_60v3.1
- pp3c23_14140v3.1
- pp3c10_21900v3.1

MapMan bin: Protein homeostasis > ubiquitin-proteasome system > N-degron pathways > Pro/N-degron pathway > GID ubiquitination complex > component GID8
Identifier: 19.2.1.3.1.8
Parent bin: Protein homeostasis > ubiquitin-proteasome system > N-degron pathways > Pro/N-degron pathway > GID ubiquitination complex
